A KEGG organism pathway
Organism: Kosakonia radicincitans (Prokaryotes > Bacteria > Enterobacteria > Kosakonia)
The steps and any description are KEGG's general ones. This genome's genes are matched to them by orthology.

Reaction sequence 1
1) Nitrate => Nitrite. Nitrite + Acceptor + H2O <=> Nitrate + Reduced acceptor (R00798, EC 1.7.99.-). Catalysed by nitrate reductase / nitrite oxidoreductase, alpha subunit: narZ (A3780_12465); nitrate reductase / nitrite oxidoreductase, beta subunit: narH (A3780_12460); nitrate reductase gamma subunit: narI (A3780_12450). Alternatively: Nitrate + Hydroquinone <=> Nitrite + Quinone + H2O (R09497, EC 1.7.5.1). Catalysed by nitrate reductase / nitrite oxidoreductase, alpha subunit: narZ; nitrate reductase / nitrite oxidoreductase, beta subunit: narH; nitrate reductase gamma subunit: narI.
2) Nitrite => Ammonia. Ammonia + 3 NAD+ + 2 H2O <=> Nitrite + 3 NADH + 3 H+ (R00787, EC 1.7.1.15, 1.7.1.4). Catalysed by nitrite reductase [NAD(P)H]: A3780_18800; nitrite reductase (NADH) large subunit: A3780_22885; nitrite reductase (NADH) small subunit: nirD (A3780_22890).

Further reactions
  Nitrogen => Ammonia. 16 ATP + Nitrogen + 8 Reduced ferredoxin + 8 H+ + 16 H2O <=> 16 Orthophosphate + 16 ADP + 8 Oxidized ferredoxin + 2 Ammonia + Hydrogen (R05185, EC 1.18.6.1). Catalysed by nitrogenase delta subunit: anfG (A3780_13150); nitrogenase molybdenum-iron protein alpha chain: nifD (A3780_10725), anfD (A3780_13155); nitrogenase iron protein NifH: nifH (A3780_10730), nifH (A3780_13160); nitrogenase molybdenum-iron protein beta chain: nifK (A3780_10720), anfK (A3780_13145).
  Nitrite => Ammonia. Ammonia + 3 NADP+ + 2 H2O <=> Nitrite + 3 NADPH + 3 H+ (R00789, EC 1.7.1.4). Catalysed by nitrite reductase [NAD(P)H]: A3780_18800.
  Carbamoyl phosphate => Carbamate. ATP + Carbamate <=> ADP + Carbamoyl phosphate (R01395, EC 2.7.2.2). Catalysed by carbamate kinase: A3780_01300.
  Ammonia => L-Glutamine. ATP + L-Glutamate + Ammonia <=> ADP + Orthophosphate + L-Glutamine (R00253, EC 6.3.1.2). Catalysed by glutamine synthetase: glnA (A3780_24970).
  L-Glutamate <=> Ammonia. L-Glutamate + NADP+ + H2O <=> 2-Oxoglutarate + Ammonia + NADPH + H+ (R00248, EC 1.4.1.13, 1.4.1.4). Catalysed by glutamate dehydrogenase (NADP+): A3780_09285; glutamate synthase (NADPH) large chain: gltB (A3780_22205); glutamate synthase (NADPH) small chain: A3780_22210.
  L-Glutamine => L-Glutamate. 2 L-Glutamate + NADP+ <=> L-Glutamine + 2-Oxoglutarate + NADPH + H+ (R00114, EC 1.4.1.13). Catalysed by glutamate synthase (NADPH) large chain: gltB; glutamate synthase (NADPH) small chain: A3780_22210.
  CO2 => HCO3-. HCO3- + H+ <=> CO2 + H2O (R10092, EC 4.2.1.1). Catalysed by carbonic anhydrase: A3780_02900, A3780_03920.
  Hydroxylamine => Ammonia. Ammonia + NAD+ + H2O <=> Hydroxylamine + NADH + H+ (R00143, EC 1.7.99.1). Catalysed by hydroxylamine reductase: A3780_07635.

Other genes on the map
  A3780_12470: nitrate/nitrite transporter NarK [K02575]
  A3780_18815: nitrate/bicarbonate ABC transporter substrate-binding protein [K15576]
  A3780_18810: nitrate ABC transporter, permease protein [K15577]
  A3780_18805: nitrate ABC transporter ATP-binding protein [K15578; EC 7.3.2.4]

This pathway is Nitrogen metabolism - Kosakonia radicincitans.
KEGG pathway krd00910
Class: Metabolism > Energy metabolism

The biological process of the nitrogen cycle is a complex interplay among different microorganisms catalyzing different reactions, where nitrogen is found in various oxidation states ranging from +5 in nitrate to -3 in ammonia. The core nitrogen cycle involves four reduction pathways and two oxidation pathways. Nitrogen fixation is the process of reducing atmospheric molecular nitrogen to ammonia, a biologically useful reduced form incorporated into amino acids and other vital compounds. The ability of fixing atmospheric nitrogen by the nitrogenase enzyme complex is present in restricted prokaryotes (diazotrophs). The other reduction pathways are assimilatory nitrate reduction and dissimilatory nitrate reduction both for conversion to ammonia, and denitrification. Denitrification is a respiration in which nitrate or nitrite is reduced as a terminal electron acceptor under low oxygen or anoxic conditions, producing gaseous nitrogen compounds (N2, NO and N2O) to the atmosphere. The two oxidation pathways are nitrification and anaerobic ammonium oxidation (anammox). Nitrification is the oxidation of ammonia (NH3) with oxygen into nitrite followed by the oxidation of nitrite into nitrate. The first step is performed by ammonia-oxidizing microorganisms (e.g., Nitrosomonas and Nitrosococcus) and the second step by nitrite-oxidizing microorganisms (e.g., Nitrobacter). Anammox is a biochemical process of oxidizing ammonium (NH4+) into dinitrogen gas (N2) using nitrite as an electron acceptor. It occurs in the anammoxosome, a membrane bound compartment inside the cytoplasm, of anammox bacteria (e.g., Planctomycetes).

Modules complete in this genome
  Dissimilatory nitrate reduction, nitrate => ammonia (M00530)
  Nitrogen fixation, nitrogen => ammonia (M00175)
